One subsystem of EMBL GEMs Paenibacillus herberti R33, a genome-scale metabolic model of Paenibacillus herberti R33: 3 reactions and 2 genes.
The model file names no subsystems; reactions are grouped by the subsystem or pathway that their identifiers have in BiGG, VMH, KEGG or MetaCyc, so a group may be only a fragment of its pathway.

1. Fatty acid  CoA ligase  hexadecanoate, EC 6.2.1.3
   ATP + CoA + Hexadecanoate (n-C16:0) => AMP + Palmitoyl-CoA (n-C16:0CoA) + Diphosphate  (cytosol)
   Genes: WP_089523277.1 or WP_089526060.1

2. Fatty acid  CoA ligase  hexadecenoate
   ATP + CoA + Hexadecenoate (n-C16:1) => AMP + Hexadecenoyl-CoA (n-C16:1CoA) + Diphosphate  (cytosol)
   Genes: WP_089523277.1 or WP_089526060.1

3. Fatty acid  CoA ligase  octadecenoate
   ATP + CoA + Octadecenoate (n-C18:1) => AMP + Octadecenoyl-CoA (n-C18:1CoA) + Diphosphate  (cytosol)
   Genes: WP_089523277.1 or WP_089526060.1

Genes: WP_089523277.1, WP_089526060.1

Subsystem: Fatty acid activation